Amino sugar and nucleotide sugar metabolism - Corynebacterium qintianiae
KEGG pathway cqn00520
Organism: Corynebacterium qintianiae (Prokaryotes > Bacteria > Actinomycetota > Corynebacterium)
Derived from the reference map by orthology, which does not show that the pathway is active here.
Class: Metabolism > Glycan biosynthesis and metabolism

## UDP-MurNAc biosynthesis, Fru-6P => UDP-MurNAc (module M00995, complete in this genome)
1) D-Fructose 6-phosphate => D-Glucosamine 6-phosphate. L-Glutamine + D-Fructose 6-phosphate <=> L-Glutamate + D-Glucosamine 6-phosphate (R00768, EC 2.6.1.16). Catalysed by glutamine---fructose-6-phosphate transaminase (isomerizing): glmS (G7Y29_01860).
2) D-Glucosamine 6-phosphate <=> alpha-D-Glucosamine 1-phosphate. alpha-D-Glucosamine 1-phosphate <=> D-Glucosamine 6-phosphate (R02060, EC 5.4.2.10). Catalysed by phosphoglucosamine mutase: G7Y29_01835.
3) alpha-D-Glucosamine 1-phosphate => N-Acetyl-alpha-D-glucosamine 1-phosphate. Acetyl-CoA + alpha-D-Glucosamine 1-phosphate <=> CoA + N-Acetyl-alpha-D-glucosamine 1-phosphate (R05332, EC 2.3.1.157). Catalysed by bifunctional UDP-N-acetylglucosamine pyrophosphorylase / glucosamine-1-phosphate N-acetyltransferase: glmU (G7Y29_03535).
4) N-Acetyl-alpha-D-glucosamine 1-phosphate => UDP-N-acetyl-alpha-D-glucosamine. UTP + N-Acetyl-alpha-D-glucosamine 1-phosphate <=> Diphosphate + UDP-N-acetyl-alpha-D-glucosamine (R00416, EC 2.7.7.23). Catalysed by bifunctional UDP-N-acetylglucosamine pyrophosphorylase / glucosamine-1-phosphate N-acetyltransferase: glmU.
5) UDP-N-acetyl-alpha-D-glucosamine => UDP-N-acetyl-3-(1-carboxyvinyl)-D-glucosamine. Phosphoenolpyruvate + UDP-N-acetyl-alpha-D-glucosamine <=> UDP-N-acetyl-3-(1-carboxyvinyl)-D-glucosamine + Orthophosphate (R00660, EC 2.5.1.7). Catalysed by UDP-N-acetylglucosamine 1-carboxyvinyltransferase: murA (G7Y29_08790).
6) UDP-N-acetyl-3-(1-carboxyvinyl)-D-glucosamine => UDP-N-acetylmuramate. UDP-N-acetylmuramate + NAD+ <=> UDP-N-acetyl-3-(1-carboxyvinyl)-D-glucosamine + NADH + H+ (R03191, EC 1.3.1.98). Catalysed by UDP-N-acetylmuramate dehydrogenase: G7Y29_01130. Alternatively: UDP-N-acetylmuramate + NADP+ <=> UDP-N-acetyl-3-(1-carboxyvinyl)-D-glucosamine + NADPH + H+ (R03192, EC 1.3.1.98). Catalysed by UDP-N-acetylmuramate dehydrogenase: G7Y29_01130.

## UDP-Glc biosynthesis, Glc => UDP-Glc (module M00549, complete in this genome)
1) alpha-D-Glucose => alpha-D-Glucose 6-phosphate. ATP + alpha-D-Glucose <=> ADP + alpha-D-Glucose 6-phosphate (R01786, EC 2.7.1.2). Catalysed by glucokinase: G7Y29_07390. Alternatively: Polyphosphate + alpha-D-Glucose <=> Polyphosphate + alpha-D-Glucose 6-phosphate (R02189, EC 2.7.1.63). Catalysed by polyphosphate glucokinase: G7Y29_06230.
2) alpha-D-Glucose 6-phosphate <=> D-Glucose 1-phosphate. D-Glucose 1-phosphate <=> alpha-D-Glucose 6-phosphate (R00959, EC 5.4.2.2). Catalysed by phosphoglucomutase: G7Y29_08750.
3) D-Glucose 1-phosphate <=> UDP-glucose. UTP + D-Glucose 1-phosphate <=> Diphosphate + UDP-glucose (R00289, EC 2.7.7.9). Catalysed by UTP--glucose-1-phosphate uridylyltransferase: G7Y29_03260.

## GDP-Man biosynthesis, Fru-6P => GDP-Man (module M01000, complete in this genome)
1) D-Fructose 6-phosphate <=> D-Mannose 6-phosphate. D-Mannose 6-phosphate <=> D-Fructose 6-phosphate (R00772, EC 5.3.1.8). Catalysed by mannose-6-phosphate isomerase: manA (G7Y29_00225).
2) D-Mannose 6-phosphate <=> D-Mannose 1-phosphate (R01818, EC 5.4.2.8). Catalysed by phosphomannomutase: G7Y29_02495.
3) D-Mannose 1-phosphate <=> GDP-mannose. GTP + D-Mannose 1-phosphate <=> Diphosphate + GDP-mannose (R00885, EC 2.7.7.13). Catalysed by mannose-1-phosphate guanylyltransferase: G7Y29_02475.

## UDP-Galf biosynthesis, UDP-Glc => UDP-Galf (module M01004, complete in this genome)
1) UDP-glucose <=> UDP-alpha-D-galactose (R00291, EC 5.1.3.2). Catalysed by UDP-glucose 4-epimerase: galE (G7Y29_01305), galE (G7Y29_06280).
2) UDP-alpha-D-galactose <=> UDP-alpha-D-galactofuranose (R00505, EC 5.4.99.9). Catalysed by UDP-galactopyranose mutase: glf (G7Y29_09995).

## Further reactions
UDP-glucose => UDP-glucuronate. UDP-glucose + H2O + 2 NAD+ <=> UDP-glucuronate + 2 NADH + 2 H+ (R00286, EC 1.1.1.22). Catalysed by UDPglucose 6-dehydrogenase: G7Y29_09745.
alpha-D-Galactose => alpha-D-Galactose 1-phosphate. ATP + alpha-D-Galactose <=> ADP + alpha-D-Galactose 1-phosphate (R01092, EC 2.7.1.6). Catalysed by galactokinase: G7Y29_07610.
UDP-N-acetyl-alpha-D-glucosamine <=> UDP-N-acetyl-D-mannosamine (R00420, EC 5.1.3.14). Catalysed by UDP-N-acetylglucosamine 2-epimerase (non-hydrolysing): wecB (G7Y29_07870).
Chitobiose => N-Acetyl-D-glucosamine. Chitobiose + H2O <=> 2 N-Acetyl-D-glucosamine (R00022, EC 3.2.1.52). Catalysed by beta-N-acetylhexosaminidase: G7Y29_09790.
alpha-D-Glucose 6-phosphate <=> beta-D-Fructose 6-phosphate (R02740, EC 5.3.1.9). Catalysed by glucose-6-phosphate isomerase: pgi (G7Y29_03130).
alpha-D-Glucose 6-phosphate <=> D-Fructose 6-phosphate (R13199, EC 5.3.1.9). Catalysed by glucose-6-phosphate isomerase: pgi.
D-Glucose 1-phosphate <=> ADP-glucose. ATP + D-Glucose 1-phosphate <=> Diphosphate + ADP-glucose (R00948, EC 2.7.7.27). Catalysed by glucose-1-phosphate adenylyltransferase: glgC (G7Y29_04075).
UDP-glucose => UDP-6-sulfoquinovose. UDP-glucose + Sulfite <=> UDP-6-sulfoquinovose + H2O (R05775, EC 3.13.1.1). Catalysed by UDP-sulfoquinovose synthase: G7Y29_03430.
UDP-L-arabinose <=> UDP-L-arabinofuranose (R09009, EC 5.4.99.9). Catalysed by UDP-galactopyranose mutase: glf.

## Other genes on the map
wecC (G7Y29_07860): UDP-N-acetyl-D-mannosamine dehydrogenase [K02472; EC 1.1.1.336]

## Modules complete in this genome
UDP-Glc biosynthesis, Glc => UDP-Glc (M00549)
UDP-GlcNAc biosynthesis, prokaryotes, Fru-6P => UDP-GlcNAc (M00909)
UDP-MurNAc biosynthesis, Fru-6P => UDP-MurNAc (M00995)
UDP-Galf biosynthesis, UDP-Glc => UDP-Galf (M01004)
GDP-Man biosynthesis, Fru-6P => GDP-Man (M01000)
